Organism: Grimontia sedimenti. Proteins placed by automatic annotation (unreviewed entries).

Member: thymidylate synthase (EC 2.1.1.45). Genes: thyA (G5S52_17995, A0A6M1RNF8)
  dUMP + (6R)-5,10-methylene-5,6,7,8-tetrahydrofolate = 7,8-dihydrofolate + dTMP [RHEA:12104]

Pathway: dTTP biosynthesis (pyrimidine metabolism) in Grimontia sedimenti.
